One subsystem of Aeromonas_bestiarum_S23_bc23__testmultiplegenomes_RAST_fbamodel_SEED_model (TheMEMOLab/SalmonMicrobialGenomeAtlas_SMGA), a genome-scale metabolic model of Aeromonas bestiarum: 80 reactions and 62 genes.
The model file names no subsystems; reactions are grouped by the subsystem or pathway that their identifiers have in BiGG, VMH, KEGG or MetaCyc, so a group may be only a fragment of its pathway.

- ATP + AMP + H+ ⇌ 2 ADP in the cytosol_0. ATP:AMP phosphotransferase (EC 2.7.4.3), encoded by Aeromonas_bestiarum_S23_bc23__testmultiplegenomes.RAST.CDS.1692.
- ATP + Sulfate ⇌ PPi + APS in the cytosol_0. ATP:sulfate adenylyltransferase (EC 2.7.7.4), encoded by Aeromonas_bestiarum_S23_bc23__testmultiplegenomes.RAST.CDS.4457 or Aeromonas_bestiarum_S23_bc23__testmultiplegenomes.RAST.CDS.4458.
- ATP + APS → ADP + 3-phosphoadenylylsulfate + H+ in the cytosol_0. ATP:adenylylsulfate 3'-phosphotransferase (EC 2.7.1.25), encoded by Aeromonas_bestiarum_S23_bc23__testmultiplegenomes.RAST.CDS.4459.
- H2O + XTP → PPi + 2 H+ + XMP in the cytosol_0. XTP pyrophosphohydrolase (EC 3.6.1.-, 3.6.1.19, 3.6.1.66), encoded by Aeromonas_bestiarum_S23_bc23__testmultiplegenomes.RAST.CDS.2873.
- H2O + ATP + L-Glutamine + XMP → PPi + AMP + L-Glutamate + 3 H+ + GMP in the cytosol_0. Xanthosine-5'-phosphate:L-glutamine amido-ligase (AMP-forming) (EC 6.3.5.2), encoded by Aeromonas_bestiarum_S23_bc23__testmultiplegenomes.RAST.CDS.1649 or Aeromonas_bestiarum_S23_bc23__testmultiplegenomes.RAST.CDS.1649.
- NADPH + 2 H+ + GMP → NADP + NH3 + IMP in the cytosol_0. inosine 5 phosphate NADP plus oxidoreductase aminating (EC 1.6.6.8, 1.7.1.7), encoded by Aeromonas_bestiarum_S23_bc23__testmultiplegenomes.RAST.CDS.302.
- GTP + L-Aspartate + IMP → Phosphate + GDP + 2 H+ + Adenylosuccinate in the cytosol_0. IMP:L-aspartate ligase (GDP-forming) (EC 6.3.4.4), encoded by Aeromonas_bestiarum_S23_bc23__testmultiplegenomes.RAST.CDS.416.
- Adenylosuccinate ⇌ AMP + Fumarate in the cytosol_0. N6 1 2 dicarboxyethylAMP AMP lyase fumarate forming (EC 4.3.2.2), encoded by Aeromonas_bestiarum_S23_bc23__testmultiplegenomes.RAST.CDS.2223 or Aeromonas_bestiarum_S23_bc23__testmultiplegenomes.RAST.CDS.2223.
- SAICAR ⇌ H+ + Fumarate + AICAR in the cytosol_0. 1 5 Phosphoribosyl 5 amino 4 N succinocarboxamide imidazole AMP lyase (EC 4.3.2.2), encoded by Aeromonas_bestiarum_S23_bc23__testmultiplegenomes.RAST.CDS.2223.
- PPi + H+ + AICAR ⇌ PRPP + 5-Amino-4-imidazolecarboxyamide in the cytosol_0. 1 5 Phosphoribosyl 5 amino 4 imidazolecarboxamide pyrophosphate phosphoribosyltransferase (EC 2.4.2.7), encoded by Aeromonas_bestiarum_S23_bc23__testmultiplegenomes.RAST.CDS.1463.
- PRPP + HYXN → PPi + H+ + IMP in the cytosol_0. IMP diphosphate phospho D ribosyltransferase (EC 2.4.2.8), encoded by Aeromonas_bestiarum_S23_bc23__testmultiplegenomes.RAST.CDS.4480.
- H2O + IMP → Phosphate + Inosine in the cytosol_0. Inosine 5'-monophosphate phosphohydrolase (EC 3.1.3.5, 3.1.3.99), encoded by Aeromonas_bestiarum_S23_bc23__testmultiplegenomes.RAST.CDS.2891 or (Aeromonas_bestiarum_S23_bc23__testmultiplegenomes.RAST.CDS.1151 or Aeromonas_bestiarum_S23_bc23__testmultiplegenomes.RAST.CDS.370 or Aeromonas_bestiarum_S23_bc23__testmultiplegenomes.RAST.CDS.2705) or (Aeromonas_bestiarum_S23_bc23__testmultiplegenomes.RAST.CDS.3738 or Aeromonas_bestiarum_S23_bc23__testmultiplegenomes.RAST.CDS.698 or Aeromonas_bestiarum_S23_bc23__testmultiplegenomes.RAST.CDS.2891).
- Phosphate + Inosine ⇌ HYXN + Ribose 1-phosphate in the cytosol_0. inosine phosphate alpha D ribosyltransferase (EC 2.4.2.1, 2.4.2.15), encoded by Aeromonas_bestiarum_S23_bc23__testmultiplegenomes.RAST.CDS.518 or Aeromonas_bestiarum_S23_bc23__testmultiplegenomes.RAST.CDS.4351.
- H2O + NAD + HYXN ⇌ NADH + H+ + XAN in the cytosol_0. hypoxanthine NAD plus oxidoreductase (EC 1.17.1.4), encoded by Aeromonas_bestiarum_S23_bc23__testmultiplegenomes.RAST.CDS.1497 or Aeromonas_bestiarum_S23_bc23__testmultiplegenomes.RAST.CDS.1495 or Aeromonas_bestiarum_S23_bc23__testmultiplegenomes.RAST.CDS.1496.
- H2O + NAD + XAN → NADH + H+ + Urate in the cytosol_0. xanthine:NAD+ oxidoreductase (EC 1.1.1.204, 1.17.1.4), encoded by Aeromonas_bestiarum_S23_bc23__testmultiplegenomes.RAST.CDS.1495 and Aeromonas_bestiarum_S23_bc23__testmultiplegenomes.RAST.CDS.1496 and Aeromonas_bestiarum_S23_bc23__testmultiplegenomes.RAST.CDS.1497.
- H2O + Xanthosine ⇌ D-Ribose + XAN in the cytosol_0. Xanthosine ribohydrolase (EC 3.2.2.1, 3.2.2.8), encoded by Aeromonas_bestiarum_S23_bc23__testmultiplegenomes.RAST.CDS.582.
- H2O + Inosine ⇌ D-Ribose + HYXN in the cytosol_0. Inosine ribohydrolase (EC 3.2.2.1, 3.2.2.2, 3.2.2.8), encoded by Aeromonas_bestiarum_S23_bc23__testmultiplegenomes.RAST.CDS.582.
- H2O + Guanosine ⇌ D-Ribose + Guanine in the cytosol_0. Guanosine ribohydrolase (EC 3.2.2.1, 3.2.2.8), encoded by Aeromonas_bestiarum_S23_bc23__testmultiplegenomes.RAST.CDS.582.
- Phosphate + Guanosine ⇌ Guanine + Ribose 1-phosphate in the cytosol_0. guanosine phosphate alpha D ribosyltransferase (EC 2.4.2.1, 2.4.2.15), encoded by Aeromonas_bestiarum_S23_bc23__testmultiplegenomes.RAST.CDS.4351 or Aeromonas_bestiarum_S23_bc23__testmultiplegenomes.RAST.CDS.518.
- PRPP + Guanine → PPi + H+ + GMP in the cytosol_0. GMP diphosphate 5 phospho alpha D ribosyltransferase (EC 2.4.2.22, 2.4.2.7, 2.4.2.8), encoded by Aeromonas_bestiarum_S23_bc23__testmultiplegenomes.RAST.CDS.4480 or Aeromonas_bestiarum_S23_bc23__testmultiplegenomes.RAST.CDS.101.
- H2O + GMP → Phosphate + Guanosine in the cytosol_0. Guanosine 5'-monophosphate phosphohydrolase (EC 3.1.3.5), encoded by Aeromonas_bestiarum_S23_bc23__testmultiplegenomes.RAST.CDS.2891 or (Aeromonas_bestiarum_S23_bc23__testmultiplegenomes.RAST.CDS.2705 or Aeromonas_bestiarum_S23_bc23__testmultiplegenomes.RAST.CDS.370 or Aeromonas_bestiarum_S23_bc23__testmultiplegenomes.RAST.CDS.1151) or (Aeromonas_bestiarum_S23_bc23__testmultiplegenomes.RAST.CDS.3738 or Aeromonas_bestiarum_S23_bc23__testmultiplegenomes.RAST.CDS.698 or Aeromonas_bestiarum_S23_bc23__testmultiplegenomes.RAST.CDS.2891).
- ATP + Guanosine → ADP + H+ + GMP in the cytosol_0. ATP guanosine 5 phosphotransferase (EC 2.7.1.73), encoded by Aeromonas_bestiarum_S23_bc23__testmultiplegenomes.RAST.CDS.1689.
- ATP + H+ + GMP ⇌ ADP + GDP in the cytosol_0. ATP GMP phosphotransferase (EC 2.7.4.8), encoded by Aeromonas_bestiarum_S23_bc23__testmultiplegenomes.RAST.CDS.3640.
- Phosphate + Deoxyguanosine ⇌ Guanine + deoxyribose-1-phosphate in the cytosol_0. Deoxyguanosine:orthophosphate ribosyltransferase (EC 2.4.2.1, 2.4.2.4), encoded by Aeromonas_bestiarum_S23_bc23__testmultiplegenomes.RAST.CDS.4351 or Aeromonas_bestiarum_S23_bc23__testmultiplegenomes.RAST.CDS.518.
- H2O + H+ + Guanine → NH3 + XAN in the cytosol_0. Guanine aminohydrolase (EC 3.5.4.3), encoded by Aeromonas_bestiarum_S23_bc23__testmultiplegenomes.RAST.CDS.1500 or Aeromonas_bestiarum_S23_bc23__testmultiplegenomes.RAST.CDS.1965.
- PRPP + XAN → PPi + H+ + XMP in the cytosol_0. XMP:pyrophosphate phosphoribosyltransferase (EC 2.4.2.22, 2.4.2.8), encoded by Aeromonas_bestiarum_S23_bc23__testmultiplegenomes.RAST.CDS.101.
- H2O + XMP → Phosphate + Xanthosine in the cytosol_0. Xanthosine 5'-phosphate phosphohydrolase (EC 3.1.3.5), encoded by Aeromonas_bestiarum_S23_bc23__testmultiplegenomes.RAST.CDS.2891 or (Aeromonas_bestiarum_S23_bc23__testmultiplegenomes.RAST.CDS.370 or Aeromonas_bestiarum_S23_bc23__testmultiplegenomes.RAST.CDS.2705 or Aeromonas_bestiarum_S23_bc23__testmultiplegenomes.RAST.CDS.1151) or (Aeromonas_bestiarum_S23_bc23__testmultiplegenomes.RAST.CDS.2891 or Aeromonas_bestiarum_S23_bc23__testmultiplegenomes.RAST.CDS.3738 or Aeromonas_bestiarum_S23_bc23__testmultiplegenomes.RAST.CDS.698).
- Phosphate + Xanthosine ⇌ XAN + Ribose 1-phosphate in the cytosol_0. Xanthosine:orthophosphate ribosyltransferase (EC 2.4.2.-, 2.4.2.1), encoded by Aeromonas_bestiarum_S23_bc23__testmultiplegenomes.RAST.CDS.4351 or Aeromonas_bestiarum_S23_bc23__testmultiplegenomes.RAST.CDS.518.
- Phosphate + Adenosine ⇌ Adenine + Ribose 1-phosphate in the cytosol_0. Adenosine phosphate alpha D ribosyltransferase (EC 2.4.2.1), encoded by Aeromonas_bestiarum_S23_bc23__testmultiplegenomes.RAST.CDS.518 or Aeromonas_bestiarum_S23_bc23__testmultiplegenomes.RAST.CDS.4351.
- PRPP + Adenine → PPi + AMP + H+ in the cytosol_0. AMP diphosphate phospho D ribosyltransferase (EC 2.4.2.7, 2.4.2.8), encoded by Aeromonas_bestiarum_S23_bc23__testmultiplegenomes.RAST.CDS.1463.
- Phosphate + Deoxyadenosine ⇌ Adenine + deoxyribose-1-phosphate in the cytosol_0. Deoxyadenosine:orthophosphate ribosyltransferase (EC 2.4.2.1), encoded by Aeromonas_bestiarum_S23_bc23__testmultiplegenomes.RAST.CDS.4351 or Aeromonas_bestiarum_S23_bc23__testmultiplegenomes.RAST.CDS.518.
- Phosphate + Deoxyinosine ⇌ HYXN + deoxyribose-1-phosphate in the cytosol_0. Deoxyinosine:orthophosphate ribosyltransferase (EC 2.4.2.1, 2.4.2.4), encoded by Aeromonas_bestiarum_S23_bc23__testmultiplegenomes.RAST.CDS.4351 or Aeromonas_bestiarum_S23_bc23__testmultiplegenomes.RAST.CDS.518.
- H2O + NAD + IMP ⇌ NADH + H+ + XMP in the cytosol_0. IMP:NAD+ oxidoreductase (EC 1.1.1.205), encoded by Aeromonas_bestiarum_S23_bc23__testmultiplegenomes.RAST.CDS.1650.
- ATP + Inosine → ADP + H+ + IMP in the cytosol_0. ATP:inosine 5'-phosphotransferase (EC 2.7.1.73), encoded by Aeromonas_bestiarum_S23_bc23__testmultiplegenomes.RAST.CDS.1689.
- H2O + IMP ⇌ FAICAR in the cytosol_0. IMP 1,2-hydrolase (decyclizing) (EC 2.1.2.3, 3.5.4.10), encoded by Aeromonas_bestiarum_S23_bc23__testmultiplegenomes.RAST.CDS.2878.
- 10-Formyltetrahydrofolate + AICAR ⇌ Tetrahydrofolate + FAICAR in the cytosol_0. 10 Formyltetrahydrofolate 5 phosphoribosyl 5 amino 4 imidazolecarboxamide formyltransferase (EC 2.1.2.3), encoded by Aeromonas_bestiarum_S23_bc23__testmultiplegenomes.RAST.CDS.2878.
- 10-Formyltetrahydrofolate + GAR ⇌ H+ + Tetrahydrofolate + N-Formyl-GAR in the cytosol_0. 10 Formyltetrahydrofolate 5 phosphoribosylglycinamide formyltransferase (EC 2.1.2.2), encoded by Aeromonas_bestiarum_S23_bc23__testmultiplegenomes.RAST.CDS.706.
- H2O + ATP + L-Glutamine + N-Formyl-GAR → ADP + Phosphate + L-Glutamate + H+ + 5'-Phosphoribosylformylglycinamidine in the cytosol_0. 5 Phosphoribosylformylglycinamide L glutamine amido ligase ADP forming (EC 6.3.5.3), encoded by Aeromonas_bestiarum_S23_bc23__testmultiplegenomes.RAST.CDS.1805 and Aeromonas_bestiarum_S23_bc23__testmultiplegenomes.RAST.CDS.1805.
- ATP + 5'-Phosphoribosylformylglycinamidine → ADP + Phosphate + H+ + AIR in the cytosol_0. 2 Formamido N1 5 phosphoribosylacetamidine cyclo ligase ADP forming (EC 6.3.3.1), encoded by Aeromonas_bestiarum_S23_bc23__testmultiplegenomes.RAST.CDS.707.
- H2O + L-Glutamine + PRPP → PPi + L-Glutamate + H+ + 5-Phosphoribosylamine in the cytosol_0. 5 phosphoribosylamine diphosphate phospho alpha D ribosyltransferase glutamate amidating (EC 2.4.2.14), encoded by Aeromonas_bestiarum_S23_bc23__testmultiplegenomes.RAST.CDS.1100.
- ATP + Glycine + 5-Phosphoribosylamine → ADP + Phosphate + H+ + GAR in the cytosol_0. 5-Phospho-D-ribosylamine:glycine ligase (ADP-forming) (EC 6.3.4.13), encoded by Aeromonas_bestiarum_S23_bc23__testmultiplegenomes.RAST.CDS.2879.
- GTP + trdrd → H2O + dGTP + trdox in the cytosol_0. 2 Deoxyguanosine 5 triphosphate oxydized thioredoxin 2 oxidoreductase (EC 1.17.4.2), encoded by Aeromonas_bestiarum_S23_bc23__testmultiplegenomes.RAST.CDS.2442.
- Pyruvate + dGTP ⇌ Phosphoenolpyruvate + H+ + dGDP in the cytosol_0. dGTP pyruvate 2 O phosphotransferase (EC 2.7.1.40), encoded by Aeromonas_bestiarum_S23_bc23__testmultiplegenomes.RAST.CDS.475 or Aeromonas_bestiarum_S23_bc23__testmultiplegenomes.RAST.CDS.2291.
- Pyruvate + dATP ⇌ Phosphoenolpyruvate + H+ + dADP in the cytosol_0. dATP pyruvate 2 O phosphotransferase (EC 2.7.1.40), encoded by Aeromonas_bestiarum_S23_bc23__testmultiplegenomes.RAST.CDS.2291 or Aeromonas_bestiarum_S23_bc23__testmultiplegenomes.RAST.CDS.475.
- ATP + H+ + dAMP ⇌ ADP + dADP in the cytosol_0. ATP dAMP phosphotransferase (EC 2.7.4.11, 2.7.4.3), encoded by Aeromonas_bestiarum_S23_bc23__testmultiplegenomes.RAST.CDS.1692.
- ATP + dADP ⇌ ADP + dATP in the cytosol_0. ATP dADP phosphotransferase (EC 2.7.4.6), encoded by Aeromonas_bestiarum_S23_bc23__testmultiplegenomes.RAST.CDS.1817.
- ATP + H+ + dGMP ⇌ ADP + dGDP in the cytosol_0. ATP:(d)GMP phosphotransferase (EC 2.7.4.12, 2.7.4.8), encoded by Aeromonas_bestiarum_S23_bc23__testmultiplegenomes.RAST.CDS.3640.
- ATP + dGDP ⇌ ADP + dGTP in the cytosol_0. ATP dGDP phosphotransferase (EC 2.7.4.6), encoded by Aeromonas_bestiarum_S23_bc23__testmultiplegenomes.RAST.CDS.1817.
- H2O + dGTP ⇌ Deoxyguanosine + Triphosphate in the cytosol_0. dGTP triphosphohydrolase (EC 3.1.5.1), encoded by Aeromonas_bestiarum_S23_bc23__testmultiplegenomes.RAST.CDS.2810.
- H2O + dGTP → PPi + 2 H+ + dGMP in the cytosol_0. 2 Deoxyguanosine 5 triphosphate diphosphohydrolase (EC 3.6.1.-, 3.6.1.19), encoded by Aeromonas_bestiarum_S23_bc23__testmultiplegenomes.RAST.CDS.2898.
- H2O + dGMP → Phosphate + Deoxyguanosine in the cytosol_0. 2'-Deoxyguanosine 5'-monophosphate phosphohydrolase (EC 3.1.3.5), encoded by (Aeromonas_bestiarum_S23_bc23__testmultiplegenomes.RAST.CDS.2891 or Aeromonas_bestiarum_S23_bc23__testmultiplegenomes.RAST.CDS.698 or Aeromonas_bestiarum_S23_bc23__testmultiplegenomes.RAST.CDS.3738) or Aeromonas_bestiarum_S23_bc23__testmultiplegenomes.RAST.CDS.2891 or (Aeromonas_bestiarum_S23_bc23__testmultiplegenomes.RAST.CDS.1151 or Aeromonas_bestiarum_S23_bc23__testmultiplegenomes.RAST.CDS.2705 or Aeromonas_bestiarum_S23_bc23__testmultiplegenomes.RAST.CDS.370).
- 5-Hydroxy-2-oxo-4-ureido-2,5-dihydro-1H-imidazole-5-carboxylate → CO2 + (R)-Allantoin in the cytosol_0. rxn04457, encoded by unknown gene.
- ATP + GDP ⇌ ADP + GTP in the cytosol_0. ATP GDP phosphotransferase (EC 2.7.4.6), encoded by Aeromonas_bestiarum_S23_bc23__testmultiplegenomes.RAST.CDS.1817.
- H2O + AMP → Phosphate + Adenosine in the cytosol_0. Adenosine 5'-monophosphate phosphohydrolase (EC 3.1.3.5), encoded by Aeromonas_bestiarum_S23_bc23__testmultiplegenomes.RAST.CDS.944 or Aeromonas_bestiarum_S23_bc23__testmultiplegenomes.RAST.CDS.3165 or Aeromonas_bestiarum_S23_bc23__testmultiplegenomes.RAST.CDS.2891 or (Aeromonas_bestiarum_S23_bc23__testmultiplegenomes.RAST.CDS.1151 or Aeromonas_bestiarum_S23_bc23__testmultiplegenomes.RAST.CDS.370 or Aeromonas_bestiarum_S23_bc23__testmultiplegenomes.RAST.CDS.2705).
- H2O + H+ + Adenosine → NH3 + Inosine in the cytosol_0. Adenosine aminohydrolase (EC 3.5.4.4), encoded by Aeromonas_bestiarum_S23_bc23__testmultiplegenomes.RAST.CDS.3489 or Aeromonas_bestiarum_S23_bc23__testmultiplegenomes.RAST.CDS.945.
- H2O + AppppA → 2 ADP in the cytosol_0. P1 P4 bis5 adenosyl tetraphosphate nucleotidebisphosphohydrolase (EC 3.6.1.41), encoded by Aeromonas_bestiarum_S23_bc23__testmultiplegenomes.RAST.CDS.2774.
- 5-phosphoribosyl-5-carboxyaminoimidazole ⇌ 5'-Phosphoribosyl-4-carboxy-5-aminoimidazole in the cytosol_0. 5-carboxyamino-1-(5-phospho-D-ribosyl)imidazole carboxymutase (EC 5.4.99.18), encoded by Aeromonas_bestiarum_S23_bc23__testmultiplegenomes.RAST.CDS.3500.
- ATP + L-Aspartate + 5'-Phosphoribosyl-4-carboxy-5-aminoimidazole → ADP + Phosphate + H+ + SAICAR in the cytosol_0. 1 5 Phosphoribosyl 5 amino 4 carboxyimidazole L aspartate ligase ADP forming (EC 6.3.2.6), encoded by Aeromonas_bestiarum_S23_bc23__testmultiplegenomes.RAST.CDS.2819.
- ATP + IDP ⇌ ADP + ITP in the cytosol_0. ATP IDP phosphotransferase (EC 2.7.4.6), encoded by Aeromonas_bestiarum_S23_bc23__testmultiplegenomes.RAST.CDS.1817.
- H2O + ITP → PPi + 2 H+ + IMP in the cytosol_0. Inosine 5'-triphosphate pyrophosphohydrolase (EC 3.6.1.-, 3.6.1.19, 3.6.1.8), encoded by Aeromonas_bestiarum_S23_bc23__testmultiplegenomes.RAST.CDS.2873.
- H2O + ADPribose → AMP + 2 H+ + ribose-5-phosphate in the cytosol_0. ADPribose ribophosphohydrolase (EC 3.6.1.-, 3.6.1.13, 3.6.1.21), encoded by Aeromonas_bestiarum_S23_bc23__testmultiplegenomes.RAST.CDS.4274.
- ADP + trdrd → H2O + dADP + trdox in the cytosol_0. 2 Deoxyadenosine 5 diphosphate oxidized thioredoxin 2 oxidoreductase (EC 1.17.4.1), encoded by Aeromonas_bestiarum_S23_bc23__testmultiplegenomes.RAST.CDS.1329 or Aeromonas_bestiarum_S23_bc23__testmultiplegenomes.RAST.CDS.1330.
- Pyruvate + GTP → GDP + Phosphoenolpyruvate + H+ in the cytosol_0. GTP pyruvate 2 O phosphotransferase (EC 2.7.1.40), encoded by Aeromonas_bestiarum_S23_bc23__testmultiplegenomes.RAST.CDS.2291 or Aeromonas_bestiarum_S23_bc23__testmultiplegenomes.RAST.CDS.475.
- ATP + GTP → AMP + 2 H+ + Guanosine 5'-triphosphate,3'-diphosphate in the cytosol_0. ATP GTP 3 diphosphotransferase (EC 2.7.6.5), encoded by Aeromonas_bestiarum_S23_bc23__testmultiplegenomes.RAST.CDS.2899 or Aeromonas_bestiarum_S23_bc23__testmultiplegenomes.RAST.CDS.3642.
- H2O + Guanosine 5'-triphosphate,3'-diphosphate → Phosphate + H+ + Guanosine 3',5'-bis(diphosphate) in the cytosol_0. Guanosine 3'-diphosphate 5'-triphosphate 5'-phosphohydrolase (EC 3.6.1.11, 3.6.1.40), encoded by Aeromonas_bestiarum_S23_bc23__testmultiplegenomes.RAST.CDS.3738.
- H2O + Guanosine 3',5'-bis(diphosphate) → PPi + GDP in the cytosol_0. guanosine 3 5 bisdiphosphate 3 diphosphohydrolase (EC 3.1.7.2), encoded by Aeromonas_bestiarum_S23_bc23__testmultiplegenomes.RAST.CDS.3642.
- ATP → PPi + H+ + cAMP in the cytosol_0. ATP diphosphate lyase cyclizing 3 5 cyclic AMP forming (EC 4.6.1.1), encoded by Aeromonas_bestiarum_S23_bc23__testmultiplegenomes.RAST.CDS.1259 or Aeromonas_bestiarum_S23_bc23__testmultiplegenomes.RAST.CDS.3286.
- H2O + cAMP ⇌ AMP + H+ in the cytosol_0. Adenosine 3',5'-phosphate 5'-nucleotidohydrolase (EC 3.1.4.17, 3.1.4.53), encoded by Aeromonas_bestiarum_S23_bc23__testmultiplegenomes.RAST.CDS.4276.
- H2O + 2',3'-Cyclic AMP → H+ + 3'-AMP in the cytosol_0. 2',3'-Cyclic AMP 3'-nucleotidohydrolase (EC 3.1.4.16), encoded by Aeromonas_bestiarum_S23_bc23__testmultiplegenomes.RAST.CDS.3189.
- H2O + 2',3'-Cyclic GMP → H+ + Gp in the cytosol_0. 2',3'-Cyclic GMP 3'-nucleotidohydrolase (EC 3.1.4.16), encoded by Aeromonas_bestiarum_S23_bc23__testmultiplegenomes.RAST.CDS.3189.
- H2O + GTP → Phosphate + GDP + H+ in the cytosol_0. GTP phosphohydrolase (vesicle-releasing) (EC 3.6.1.15, 3.6.1.5, 3.6.5.1), encoded by Aeromonas_bestiarum_S23_bc23__testmultiplegenomes.RAST.CDS.75.
- H2O + dAMP → Phosphate + Deoxyadenosine in the cytosol_0. 2'-Deoxyadenosine 5'-monophosphate phosphohydrolase (EC 3.1.3.5), encoded by (Aeromonas_bestiarum_S23_bc23__testmultiplegenomes.RAST.CDS.370 or Aeromonas_bestiarum_S23_bc23__testmultiplegenomes.RAST.CDS.2705 or Aeromonas_bestiarum_S23_bc23__testmultiplegenomes.RAST.CDS.1151) or Aeromonas_bestiarum_S23_bc23__testmultiplegenomes.RAST.CDS.2891 or (Aeromonas_bestiarum_S23_bc23__testmultiplegenomes.RAST.CDS.3738 or Aeromonas_bestiarum_S23_bc23__testmultiplegenomes.RAST.CDS.698 or Aeromonas_bestiarum_S23_bc23__testmultiplegenomes.RAST.CDS.2891).
- H2O + H+ + Deoxyadenosine → NH3 + Deoxyinosine in the cytosol_0. Deoxyadenosine aminohydrolase (EC 3.5.4.4), encoded by Aeromonas_bestiarum_S23_bc23__testmultiplegenomes.RAST.CDS.945 or Aeromonas_bestiarum_S23_bc23__testmultiplegenomes.RAST.CDS.3489.
- H2O + GTP → PPi + 2 H+ + GMP in the cytosol_0. GTP diphosphohydrolase diphosphate forming (EC 3.6.1.19, 3.6.1.8), encoded by Aeromonas_bestiarum_S23_bc23__testmultiplegenomes.RAST.CDS.2898.
- GDP + trdrd → H2O + dGDP + trdox in the cytosol_0. 2 Deoxyguanosine 5 diphosphate oxidized thioredoxin 2 oxidoreductase (EC 1.17.4.1), encoded by (Aeromonas_bestiarum_S23_bc23__testmultiplegenomes.RAST.CDS.1910 or Aeromonas_bestiarum_S23_bc23__testmultiplegenomes.RAST.CDS.3740) or Aeromonas_bestiarum_S23_bc23__testmultiplegenomes.RAST.CDS.1329 or Aeromonas_bestiarum_S23_bc23__testmultiplegenomes.RAST.CDS.1330.
- ATP + CO2 + NH3 ⇌ ADP + 2 H+ + Carbamoylphosphate in the cytosol_0. ATP:carbamate phosphotransferase (EC 2.7.2.2), encoded by Aeromonas_bestiarum_S23_bc23__testmultiplegenomes.RAST.CDS.3913.
- H2O + ATP → PPi + AMP + 2 H+ in the cytosol_0. ATP diphosphohydrolase diphosphate forming (EC 3.6.1.8), encoded by Aeromonas_bestiarum_S23_bc23__testmultiplegenomes.RAST.CDS.2898 or Aeromonas_bestiarum_S23_bc23__testmultiplegenomes.RAST.CDS.1173.
- ATP + dIDP ⇌ ADP + dITP in the cytosol_0. ATP dIDP phosphotransferase (EC 2.7.4.6), encoded by Aeromonas_bestiarum_S23_bc23__testmultiplegenomes.RAST.CDS.1817.
- H2O + dITP → PPi + 2 H+ + dIMP in the cytosol_0. 2'-Deoxyinosine-5'-triphosphate pyrophosphohydrolase (EC 3.6.1.-, 3.6.1.19), encoded by Aeromonas_bestiarum_S23_bc23__testmultiplegenomes.RAST.CDS.2873.
- ATP + trdrd → H2O + dATP + trdox in the cytosol_0. 2 Deoxyadenosine 5 triphosphate oxydized thioredoxin 2 oxidoreductase (EC 1.17.4.2), encoded by Aeromonas_bestiarum_S23_bc23__testmultiplegenomes.RAST.CDS.2442.

Genes: Aeromonas_bestiarum_S23_bc23__testmultiplegenomes.RAST.CDS.1692, Aeromonas_bestiarum_S23_bc23__testmultiplegenomes.RAST.CDS.4457, Aeromonas_bestiarum_S23_bc23__testmultiplegenomes.RAST.CDS.4458, Aeromonas_bestiarum_S23_bc23__testmultiplegenomes.RAST.CDS.4480, Aeromonas_bestiarum_S23_bc23__testmultiplegenomes.RAST.CDS.518, Aeromonas_bestiarum_S23_bc23__testmultiplegenomes.RAST.CDS.4351, Aeromonas_bestiarum_S23_bc23__testmultiplegenomes.RAST.CDS.2223, Aeromonas_bestiarum_S23_bc23__testmultiplegenomes.RAST.CDS.1463, Aeromonas_bestiarum_S23_bc23__testmultiplegenomes.RAST.CDS.1497, Aeromonas_bestiarum_S23_bc23__testmultiplegenomes.RAST.CDS.1495, Aeromonas_bestiarum_S23_bc23__testmultiplegenomes.RAST.CDS.1496, Aeromonas_bestiarum_S23_bc23__testmultiplegenomes.RAST.CDS.2873, Aeromonas_bestiarum_S23_bc23__testmultiplegenomes.RAST.CDS.4276, Aeromonas_bestiarum_S23_bc23__testmultiplegenomes.RAST.CDS.4459, Aeromonas_bestiarum_S23_bc23__testmultiplegenomes.RAST.CDS.3642, Aeromonas_bestiarum_S23_bc23__testmultiplegenomes.RAST.CDS.302, Aeromonas_bestiarum_S23_bc23__testmultiplegenomes.RAST.CDS.2891, Aeromonas_bestiarum_S23_bc23__testmultiplegenomes.RAST.CDS.2705, Aeromonas_bestiarum_S23_bc23__testmultiplegenomes.RAST.CDS.370, Aeromonas_bestiarum_S23_bc23__testmultiplegenomes.RAST.CDS.1151, Aeromonas_bestiarum_S23_bc23__testmultiplegenomes.RAST.CDS.3738, Aeromonas_bestiarum_S23_bc23__testmultiplegenomes.RAST.CDS.698, Aeromonas_bestiarum_S23_bc23__testmultiplegenomes.RAST.CDS.475, Aeromonas_bestiarum_S23_bc23__testmultiplegenomes.RAST.CDS.2291, Aeromonas_bestiarum_S23_bc23__testmultiplegenomes.RAST.CDS.1649, Aeromonas_bestiarum_S23_bc23__testmultiplegenomes.RAST.CDS.2442, Aeromonas_bestiarum_S23_bc23__testmultiplegenomes.RAST.CDS.582, Aeromonas_bestiarum_S23_bc23__testmultiplegenomes.RAST.CDS.1100, Aeromonas_bestiarum_S23_bc23__testmultiplegenomes.RAST.CDS.1817, Aeromonas_bestiarum_S23_bc23__testmultiplegenomes.RAST.CDS.944, Aeromonas_bestiarum_S23_bc23__testmultiplegenomes.RAST.CDS.3165, Aeromonas_bestiarum_S23_bc23__testmultiplegenomes.RAST.CDS.416, Aeromonas_bestiarum_S23_bc23__testmultiplegenomes.RAST.CDS.2810, Aeromonas_bestiarum_S23_bc23__testmultiplegenomes.RAST.CDS.2774, Aeromonas_bestiarum_S23_bc23__testmultiplegenomes.RAST.CDS.3640, Aeromonas_bestiarum_S23_bc23__testmultiplegenomes.RAST.CDS.101, Aeromonas_bestiarum_S23_bc23__testmultiplegenomes.RAST.CDS.2819, Aeromonas_bestiarum_S23_bc23__testmultiplegenomes.RAST.CDS.2878, Aeromonas_bestiarum_S23_bc23__testmultiplegenomes.RAST.CDS.3500, Aeromonas_bestiarum_S23_bc23__testmultiplegenomes.RAST.CDS.4274, Aeromonas_bestiarum_S23_bc23__testmultiplegenomes.RAST.CDS.2879, Aeromonas_bestiarum_S23_bc23__testmultiplegenomes.RAST.CDS.1329, Aeromonas_bestiarum_S23_bc23__testmultiplegenomes.RAST.CDS.1330, Aeromonas_bestiarum_S23_bc23__testmultiplegenomes.RAST.CDS.1689, Aeromonas_bestiarum_S23_bc23__testmultiplegenomes.RAST.CDS.2899, Aeromonas_bestiarum_S23_bc23__testmultiplegenomes.RAST.CDS.1259, Aeromonas_bestiarum_S23_bc23__testmultiplegenomes.RAST.CDS.3286, Aeromonas_bestiarum_S23_bc23__testmultiplegenomes.RAST.CDS.707, Aeromonas_bestiarum_S23_bc23__testmultiplegenomes.RAST.CDS.3189, Aeromonas_bestiarum_S23_bc23__testmultiplegenomes.RAST.CDS.1650, Aeromonas_bestiarum_S23_bc23__testmultiplegenomes.RAST.CDS.75, Aeromonas_bestiarum_S23_bc23__testmultiplegenomes.RAST.CDS.2898, Aeromonas_bestiarum_S23_bc23__testmultiplegenomes.RAST.CDS.1805, Aeromonas_bestiarum_S23_bc23__testmultiplegenomes.RAST.CDS.1910, Aeromonas_bestiarum_S23_bc23__testmultiplegenomes.RAST.CDS.3740, Aeromonas_bestiarum_S23_bc23__testmultiplegenomes.RAST.CDS.3913, Aeromonas_bestiarum_S23_bc23__testmultiplegenomes.RAST.CDS.1173, Aeromonas_bestiarum_S23_bc23__testmultiplegenomes.RAST.CDS.1500, Aeromonas_bestiarum_S23_bc23__testmultiplegenomes.RAST.CDS.1965, Aeromonas_bestiarum_S23_bc23__testmultiplegenomes.RAST.CDS.706, Aeromonas_bestiarum_S23_bc23__testmultiplegenomes.RAST.CDS.945, Aeromonas_bestiarum_S23_bc23__testmultiplegenomes.RAST.CDS.3489

Subsystem: Purine metabolism